Pathway: Cyanoamino acid metabolism - Conchiformibius steedae
KEGG pathway cste00460
Organism: Conchiformibius steedae (Prokaryotes > Bacteria > Betaproteobacteria > Conchiformibius)
The steps and any description are KEGG's general ones. This genome's genes are matched to them by orthology.
Only part of this genome's gene assignments is listed here.
Class: Metabolism > Metabolism of other amino acids

Reactions
* L-Asparagine => L-Aspartate. L-Asparagine + H2O <=> L-Aspartate + Ammonia (R00485, EC 3.5.1.1). Catalysed by L-asparaginase: H3L98_08080.
* Glycine <=> L-Serine. 5,10-Methylenetetrahydrofolate + Glycine + H2O <=> Tetrahydrofolate + L-Serine (R00945, EC 2.1.2.1). Catalysed by glycine hydroxymethyltransferase: H3L98_02530.
